Organism: Limibacillus halophilus. Proteins placed by automatic annotation (unreviewed entries).

Sub-pathway: isopentenyl diphosphate from 1-deoxy-D-xylulose 5-phosphate
Step 1 of 6: 1-deoxy-D-xylulose-5-phosphate reductoisomerase (EC 1.1.1.267). Genes: dxr (FHR98_002177, A0A839SSU7)
  2-C-methyl-D-erythritol 4-phosphate + NADP(+) = 1-deoxy-D-xylulose 5-phosphate + NADPH + H(+) [RHEA:13717]
Step 3 of 6: 4-(cytidine 5'-diphospho)-2-C-methyl-D-erythritol kinase (EC 2.7.1.148). Genes: ispE (FHR98_002318, A0A839SYB1)
  4-CDP-2-C-methyl-D-erythritol + ATP = 4-CDP-2-C-methyl-D-erythritol 2-phosphate + ADP + H(+) [RHEA:18437]
Step 4 of 6: 2-C-methyl-D-erythritol 2,4-cyclodiphosphate synthase (EC 4.6.1.12); 2-C-methyl-D-erythritol 4-phosphate cytidylyltransferase (EC 2.7.7.60). Genes: ispDF (FHR98_002215, A0A839SV68)
  4-CDP-2-C-methyl-D-erythritol 2-phosphate = 2-C-methyl-D-erythritol 2,4-cyclic diphosphate + CMP [RHEA:23864]
  2-C-methyl-D-erythritol 4-phosphate + CTP + H(+) = 4-CDP-2-C-methyl-D-erythritol + diphosphate [RHEA:13429]
Step 5 of 6: (E)-4-hydroxy-3-methylbut-2-enyl-diphosphate synthase (flavodoxin) (EC 1.17.7.3). Genes: ispG (FHR98_002629, A0A839SZI4)
  (2E)-4-hydroxy-3-methylbut-2-enyl diphosphate + oxidized [flavodoxin] + H2O + 2 H(+) = 2-C-methyl-D-erythritol 2,4-cyclic diphosphate + reduced [flavodoxin] [RHEA:43604]
Step 6 of 6: 4-hydroxy-3-methylbut-2-enyl diphosphate reductase (EC 1.17.7.4). Genes: ispH (FHR98_002241, A0A839SUD1)
  isopentenyl diphosphate + 2 oxidized [2Fe-2S]-[ferredoxin] + H2O = (2E)-4-hydroxy-3-methylbut-2-enyl diphosphate + 2 reduced [2Fe-2S]-[ferredoxin] + 2 H(+) [RHEA:24488]
  dimethylallyl diphosphate + 2 oxidized [2Fe-2S]-[ferredoxin] + H2O = (2E)-4-hydroxy-3-methylbut-2-enyl diphosphate + 2 reduced [2Fe-2S]-[ferredoxin] + 2 H(+) [RHEA:24825]

Pathway: isopentenyl diphosphate biosynthesis via DXP pathway (isoprenoid biosynthesis) in Limibacillus halophilus.
